# Borreliella valaisiana 100B40

Carbohydrate-active enzymes of this genome, by CAZy family (locus or protein name [GenBank protein]).
Taxonomy ID: 62088
Lineage: cellular organisms; Bacteria; Pseudomonadati; Spirochaetota; Spirochaetia; Spirochaetales; Borreliaceae; Borreliella
Glycoside Hydrolases (GH) in 7 proteins; GlycosylTransferases (GT) in 8 proteins; Carbohydrate Esterases (CE) in 1 proteins; Carbohydrate-Binding Modules (CBM) in 3 proteins

GH3 (2): QIA32_00555 [WKC76674.1]; QIA32_03655 [WKC77242.1]
GH23 (1): QIA32_01830 [WKC77471.1]
GH63 (1): QIA32_02410 [WKC77021.1]
GH77 (1): QIA32_01350 (MalQ) [WKC76822.1]
GH170 (1): QIA32_00035 [WKC76586.1]
GHnc (1): QIA32_03175 [WKC77158.1]
GT2 (2): QIA32_03395 [WKC77199.1]; QIA32_01490 [WKC76848.1]
GT4 (1): QIA32_02795 [WKC77089.1]
GT28 (1): QIA32_04410 (MurG) [WKC77377.1]
GT51 (1): QIA32_04235 [WKC77347.1]
GT119 (2): QIA32_02045 (FtsW) [WKC76950.1]; QIA32_04170 (RodA) [WKC77334.1]
GTnc (1): QIA32_03895 [WKC77284.1]
CE9 (1): QIA32_01275 (NagA) [WKC76808.1]
CBM50 (2): QIA32_03685 [WKC77247.1]; QIA32_04385 [WKC77372.1]
CBM50+CBM50 (1): QIA32_01845 [WKC76912.1]